EMBL GEMs Marinagarivorans algicola Z1: Folate biosynthesis
Organism: Marinagarivorans algicola Z1
3 reactions and 3 genes.
The model file names no subsystems; reactions are grouped by the subsystem or pathway that their identifiers have in BiGG, VMH, KEGG or MetaCyc, so a group may be only a fragment of its pathway.

1. Dihydroneopterin aldolase (DHNPA_1)
   Dihydroneopterin -> Glycolaldehyde + 2 Amino 4 hydroxy 6 hydroxymethyl 7 8 dihydropteridine  (cytosol)
   Genes: WP_053980053.1

2. Dihydropteroate synthase (DHPS)
   4-Aminobenzoate + 2 Amino 4 hydroxy 6 hydroxymethyl 7 8 dihydropteridine -> Dihydropteroate + H2O  (cytosol)
   Genes: WP_053980784.1

3. PABB, EC 2.6.1.85
   Chorismate + Ammonium -> 4-amino-4-deoxychorismate + H2O  (cytosol)
   Genes: WP_082353819.1